Pathway: irinotecan pharmacokinetics pathway
Species: Mus musculus
Database: Rat Genome Database Pathway Ontology annotations
Description: The pathway of processing - absorption, distribution, metabolism or elimination - of irinotecan, a drug used in the treatment of several types of cancer. Genetic variations can result in changes in the availability of the drug.
Identifier: PW:0001225
Parent terms: is a irinotecan drug pathway
Evidence codes: ISO sequence orthology

Genes annotated directly: ISO from SMPDB (24):
Abcb1a, Abcc1, Abcc2, Abcg2, Bche, Ces1d, Ces2h, Cyp3a11, Cyp3a13, Dnajb11, Erp29, Hsp90b1, Hspa5, Hyou1, Pdia2, Pdia4, Pdia6, Ppib, Sdf2l1, Slco1b2, Top1, Ugt1a1, Ugt1a10, Ugt1a9
